MapMan bin: RNA biosynthesis > RNA polymerase II-dependent transcription > transcription elongation > ELONGATOR transcription elongation complex > component ELP3
Species: Secale cereale
Database: MapMan bin assignment (PLAZA 5.0)
Identifier: 15.3.5.2.3
Parent bin: RNA biosynthesis > RNA polymerase II-dependent transcription > transcription elongation > ELONGATOR transcription elongation complex

Genes assigned to this bin (2):
- GWHGASIY009408
- GWHGASIY009410
